MapMan bin: RNA processing > pre-mRNA splicing > U2-type-intron-specific major spliceosome > U2 small nuclear ribonucleoprotein particle (snRNP) > pre-mRNA splicing factor (PHF5)
Species: Miscanthus sinensis
Database: MapMan bin assignment (PLAZA 5.0)
Identifier: 16.2.1.2.5
Parent bin: RNA processing > pre-mRNA splicing > U2-type-intron-specific major spliceosome > U2 small nuclear ribonucleoprotein particle (snRNP)

Genes assigned to this bin (3):
- Misin04G050600
- Misin11G260200
- Misin12G262600
